Citrate cycle (TCA cycle) in unclassified Sutterellaceae (metagenomic species pangenome msp_1728)
Subsystem of Gut microbiome atlas model msp_1728, a genome-scale metabolic model of unclassified Sutterellaceae (metagenomic species pangenome msp_1728). It holds 10 reactions.
The model file names no subsystems; reactions are grouped by the subsystem or pathway that their identifiers have in BiGG, VMH, KEGG or MetaCyc, so a group may be only a fragment of its pathway.

reaction | equation | compartment | EC | gene rule | PMID
(S)-malate:NAD+ oxidoreductase | NAD + L-Malate <-> NADH + Oxaloacetate + H+ | cytosol | 1.1.1.37 | - | -
Citrate oxaloacetate-lyase ((pro-3S)-CH2COO- -> acetyl-CoA) | H2O + Acetyl-CoA + Oxaloacetate -> CoA + H+ + Citrate | cytosol | 2.3.3.1, 2.3.3.3, 4.1.3.7 | - | -
citrate hydro-lyase | Citrate <-> H2O + cis-Aconitate | cytosol | 4.2.1.3, 4.2.1.4 | - | -
isocitrate hydro-lyase | Isocitrate <-> H2O + cis-Aconitate | cytosol | 4.2.1.3 | - | -
Succinate:CoA ligase (ADP-forming) | ATP + CoA + Succinate <-> ADP + Phosphate + Succinyl-CoA | cytosol | 6.2.1.4, 6.2.1.5 | - | -
succinyl-CoA:enzyme N6-(dihydrolipoyl)lysine S-succinyltransferase | Succinyl-CoA + Dihydrolipoamide <-> CoA + S-Succinyldihydrolipoamide | cytosol | 2.3.1.61 | - | -
(S)-Malate hydro-lyase | L-Malate <-> H2O + Fumarate | cytosol | 4.2.1.2 | - | -
Succinate:ubiquinone oxidoreductase | Succinate + Q <-> Fumarate + QH2 | cytosol | 1.3.5.1 | - | -
2-Oxoglutarate:Thiamin diphosphate 2-oxidoreductase(decarboxylating | 2-Oxoglutarate + TPP + H+ -> CO2 + 3-Carboxy-1-hydroxypropyl-ThPP | cytosol | 1.2.4.2 | - | -
3-Carboxy-1-hydroxypropyl-ThPP:lipoamde | Lipoamide + 3-Carboxy-1-hydroxypropyl-ThPP -> TPP + S-Succinyldihydrolipoamide | cytosol | 1.2.4.2 | - | -